A KEGG organism pathway
Organism: Simonsiella muelleri (Prokaryotes > Bacteria > Betaproteobacteria > Simonsiella)
Derived from the reference map by orthology, which does not show that the pathway is active here.

Genes
- BWP33_11645: preprotein translocase subunit SecY [K03076]
- BWP33_11405: preprotein translocase subunit SecE [K03073]
- BWP33_05895: protein-export membrane protein SecD [K03072]
- BWP33_05900: protein-export membrane protein SecF [K03074]
- BWP33_05890: preprotein translocase subunit YajC [K03210]
- BWP33_03635: membrane protein insertase YidC [K03217]
- BWP33_11740: preprotein translocase subunit SecA [K03070; EC 7.4.2.8]
- BWP33_03380: protein-export chaperone SecB [K03071]
- BWP33_03920: signal recognition particle protein [K03106; EC 3.6.5.4]
- BWP33_02980: signal recognition particle-docking protein FtsY [K03110]
- BWP33_04405: Sec-independent protein translocase TatA [K03116]
- BWP33_04400: twin arginine-targeting protein translocase TatB [K03117]
- BWP33_04395: twin arginine-targeting protein translocase TatC [K03118]
- BWP33_01775: S26 family signal peptidase [K03100; EC 3.4.21.89]
- BWP33_11095: signal peptidase II [K03101; EC 3.4.23.36]

Name of this pathway: Protein export - Simonsiella muelleri
KEGG pathway smur03060
Class: Genetic Information Processing > Folding, sorting and degradation
